Organism: Calamus simplicifolius
Source: MapMan bin assignment (PLAZA 5.0)

Catalytic subunit alpha (4):
CALSI_Maker00012672 CALSI_Maker00012677 CALSI_Maker00016109 CALSI_Maker00027576

Regulatory subunit beta (9):
CALSI_Maker00051182 CALSI_Maker00028551 CALSI_Maker00019897 CALSI_Maker00049161 CALSI_Maker00046983 CALSI_Maker00009123 CALSI_Maker00037831 CALSI_Maker00002058 CALSI_Maker00034214

Regulatory subunit gamma (6):
CALSI_Maker00015082, CALSI_Maker00024431, CALSI_Maker00006069, CALSI_Maker00030258, CALSI_Maker00028814, CALSI_Maker00044817

Regulatory subunit betagamma (5):
CALSI_Maker00025636, CALSI_Maker00039250, CALSI_Maker00015963, CALSI_Maker00017329, CALSI_Maker00021137

MapMan bin: Protein modification > phosphorylation > CAMK protein kinase superfamily > SNF1-related SnRK1 kinase complex
Identifier: 18.4.5.1
Parent bin: Protein modification > phosphorylation > CAMK protein kinase superfamily
Child terms with annotated genes: Protein modification > phosphorylation > CAMK protein kinase superfamily > SNF1-related SnRK1 kinase complex > catalytic subunit alpha (4); Protein modification > phosphorylation > CAMK protein kinase superfamily > SNF1-related SnRK1 kinase complex > regulatory subunit beta (9); Protein modification > phosphorylation > CAMK protein kinase superfamily > SNF1-related SnRK1 kinase complex > regulatory subunit gamma (6); Protein modification > phosphorylation > CAMK protein kinase superfamily > SNF1-related SnRK1 kinase complex > regulatory subunit betagamma (5)
